One subsystem of AGORA2 Streptococcus gallolyticus subsp gallolyticus ATCC BAA 2069, a genome-scale metabolic model of Streptococcus gallolyticus subsp gallolyticus ATCC BAA 2069, version 2.01: 16 reactions and 18 genes.

1. S-Adenosyl-L-methionine:zymosterol C-methyltransferase
   S-Adenosyl-L-methionine + zymosterol ⇌ S-Adenosyl-L-homocysteine + Fecosterol + H+  (cytosol)
   Genes: SGGBAA2069_RS06520 or WP_013643164.1

2. S-Adenosyl-L-methionine: Cycloartenol Methyltransferase
   S-Adenosyl-L-methionine + Cycloartenol ⇌ 24-Methylenecycloartanol + S-Adenosyl-L-homocysteine + H+  (cytosol)
   Genes: WP_013643164.1 or SGGBAA2069_RS06520

3. S-adenosyl-L-methionine:16-methoxy-2,3-dihydro-3-hydroxytabersonine N-methyltransferase
   16-Methoxy-2,3-dihydro-3-hydroxytabersonine + S-Adenosyl-L-methionine ⇌ S-Adenosyl-L-homocysteine + Deacetoxyvindoline + H+  (cytosol)
   Genes: SGGBAA2069_RS01105 or panB [WP_009853298.1]

4. hydroxycinnamoyl-CoA:anthocyanidin 3,5-diglucoside 5-O-glucoside-6-O-hydroxycinnamoyltransferase
   Caffeoyl-CoA + Pelargonidin 3,5-di-beta-D-glucoside ⇌ CoA + H+ + Pelargonidin 3-glucoside 5-caffeoylglucoside  (cytosol)
   Genes: SGGBAA2069_RS08645

5. hydroxycinnamoyl-CoA:anthocyanidin 3,5-diglucoside 5-O-glucoside-6-O-hydroxycinnamoyltransferase
   Caffeoyl-CoA + Delphinidin 3,5-diglucoside ⇌ CoA + Delphinidin 3-glucoside 5-caffoyl-glucoside + H+  (cytosol)
   Genes: SGGBAA2069_RS08645

6. hydroxycinnamoyl-CoA:anthocyanidin 3,5-diglucoside 5-O-glucoside-6-O-hydroxycinnamoyltransferase
   4-coumaroyl-CoA(4-) + Pelargonidin 3,5-di-beta-D-glucoside ⇌ Pelargonidin 3-O-beta-D-glucoside 5-O-(6-coumaroyl-beta-D-glucoside) + CoA  (cytosol)
   Genes: SGGBAA2069_RS08645

7. hydroxycinnamoyl-CoA:anthocyanidin 3,5-diglucoside 5-O-glucoside-6-O-hydroxycinnamoyltransferase
   4-coumaroyl-CoA(4-) + Delphinidin 3,5-diglucoside ⇌ Delphinidin 3-O-beta-D-glucoside 5-O-(6-coumaroyl-beta-D-glucoside) + CoA  (cytosol)
   Genes: SGGBAA2069_RS08645

8. hydroxycinnamoyl-CoA:anthocyanidin 3,5-diglucoside 5-O-glucoside-6-O-hydroxycinnamoyltransferase
   Caffeoyl-CoA + Cyanin ⇌ Cyanidin 3-glucoside 5-caffeoylglucoside + CoA + H+  (cytosol)
   Genes: SGGBAA2069_RS08645

9. hydroxycinnamoyl-CoA:anthocyanidin 3,5-diglucoside 5-O-glucoside-6-O-hydroxycinnamoyltransferase
   4-coumaroyl-CoA(4-) + Cyanin ⇌ Cyanidin 3-O-beta-D-glucoside 5-O-(6-coumaroyl-beta-D-glucoside) + CoA  (cytosol)
   Genes: SGGBAA2069_RS08645

10. (R)-mandelate:NAD+ 2-oxidoreductase
   NAD+ + (R)-Mandelate ⇌ Benzoylformate + H+ + NADH  (cytosol)
   Genes: FOC63_RS09875 [WP_009854221.1] or SGGBAA2069_RS05785

11. (R)-(+)-Citronellal:NAD+ Oxidoreductase
   H2O + NAD+ + (R)-(+)-Citronellal ⇌ Citronellate + 2 H+ + NADH  (cytosol)
   Genes: FOC63_RS09875 [WP_009854221.1] or SGGBAA2069_RS05785

12. (S)-(-)-Citronellal:NAD+ Oxidoreductase
   H2O + NAD+ + (S)-3,7-Dimethyloct-6-enal ⇌ Citronellate + 2 H+ + NADH  (cytosol)
   Genes: SGGBAA2069_RS05785 or FOC63_RS09875 [WP_009854221.1]

13. thiomorpholine-3-carboxylate:NADP+ 5,6-oxidoreductase
   NADP+ + Thiomorpholine 3-carboxylate ⇌ 3,4-Dehydrothiomorpholine-3-carboxylate + H+ + NADPH  (cytosol)
   Genes: FOC63_RS05205 [WP_009853344.1] or WP_013643003.1 or FOC63_RS08760 [WP_009854008.1] or WP_012962469.1

14. thiomorpholine-3-carboxylate:NAD+ 5,6-oxidoreductase
   NAD+ + Thiomorpholine 3-carboxylate ⇌ 3,4-Dehydrothiomorpholine-3-carboxylate + H+ + NADH  (cytosol)
   Genes: WP_012962469.1 or FOC63_RS08760 [WP_009854008.1] or FOC63_RS05205 [WP_009853344.1] or WP_013643003.1

15. violaxanthin-neoxanthin isomerase (epoxide-opening)
   Violaxanthin ⇌ Neoxanthin  (cytosol)
   Genes: FOC63_RS05365 [WP_009853368.1] or WP_013643059.1 or FOC63_RS07370 [WP_009853732.1] or WP_013643060.1 or SGGBAA2069_RS03285 or FOC63_RS09300 [WP_009854108.1] or FOC63_RS00615 [WP_009854613.1]

16. violaxanthin-neoxanthin isomerase (epoxide-opening)
   9-cis-Neoxanthin ⇌ 9-cis-Violaxanthin  (cytosol)
   Genes: WP_013643059.1 or FOC63_RS07370 [WP_009853732.1] or WP_013643060.1 or FOC63_RS05365 [WP_009853368.1] or FOC63_RS09300 [WP_009854108.1] or FOC63_RS00615 [WP_009854613.1] or SGGBAA2069_RS03285

Subsystem: Flavonoid, isoflavonoid, and polyphenol metabolism